One subsystem of EMBL GEMs Pedobacter suwonensis DSM 18130, a genome-scale metabolic model of Pedobacter suwonensis DSM 18130: 12 reactions and 15 genes.
The model file names no subsystems; reactions are grouped by the subsystem or pathway that their identifiers have in BiGG, VMH, KEGG or MetaCyc, so a group may be only a fragment of its pathway.

1. Alanyl aminopeptidase (cys-gly), EC 3.4.13.18
   Cys-Gly + H2O -> L-Cysteine + Glycine  (cytosol)
   Genes: WP_090979987.1 or DV942_RS22900

2. Cysteine synthase  Thiosulfate, EC 2.5.1.47, 2.5.1.49, 4.2.99.8
   O-Acetyl-L-serine + Reduced thioredoxin + Thiosulfate <-> Acetate + L-Cysteine + H+ + Sulfite + Oxidized thioredoxin  (cytosol)
   Genes: WP_090985167.1

3. Cysteine Desulfhydrase, EC 4.4.1.8
   L-Cysteine + H2O -> Hydrogen sulfide + Ammonium + Pyruvate  (cytosol)
   Genes: WP_090985347.1 or WP_090987047.1 or WP_090987503.1

4. Cysteine synthase, EC 2.5.1.65
   O-Acetyl-L-serine + Hydrogen sulfide -> Acetate + L-Cysteine + H+  (cytosol)
   Genes: WP_090979740.1 or WP_090985167.1

5. Cysteine desulfurase
   L-Cysteine -> L-Alanine + Sulfur  (cytosol)
   Genes: DV942_RS22900

6. Cysteine synthase, EC 2.5.1.47, 2.5.1.65
   O-Acetyl-L-serine + Hydrogen sulfide -> Acetate + L-Cysteine  (cytosol)
   Genes: WP_090985167.1

7. Sulfate adenyltransferase, EC 2.7.7.4
   ATP + GTP + H2O + Sulfate -> Adenosine 5'-phosphosulfate + GDP + Phosphate + Diphosphate  (cytosol)
   Genes: tuf or (WP_090982105.1 and WP_090982362.1)

8. Adenylyl-sulfate kinase, EC 2.7.1.25
   Adenosine 5'-phosphosulfate + ATP -> ADP + H+ + 3'-Phosphoadenylyl sulfate  (cytosol)
   Genes: WP_090988129.1 or (WP_090982105.1 and WP_090982362.1)

9. Phosphoadenylyl-sulfate reductase (thioredoxin), EC 1.8.4.8
   3'-Phosphoadenylyl sulfate + Reduced thioredoxin -> 2 H+ + Adenosine 3',5'-bisphosphate + Sulfite + Oxidized thioredoxin  (cytosol)
   Genes: trxA

10. 3',5'-bisphosphate nucleotidase, EC 3.1.3.7
   H2O + Adenosine 3',5'-bisphosphate -> AMP + Phosphate  (cytosol)
   Genes: WP_090981463.1

11. Serine O-acetyltransferase, EC 2.3.1.30
   Acetyl-CoA + L-Serine <-> O-Acetyl-L-serine + CoA  (cytosol)
   Genes: WP_090979742.1 or WP_090988125.1

12. O-acetyl-L-serine sulfhydrylase, EC 2.5.1.47
   O-Acetyl-L-serine + Thiosulfate -> Acetate + S-Sulfo-L-cysteine  (cytosol)
   Genes: WP_090979740.1 or WP_090985167.1

Genes: WP_090988129.1, WP_090982105.1, WP_090982362.1, WP_090985167.1, WP_090979987.1, DV942_RS22900, WP_090981463.1, WP_090985347.1, WP_090987047.1, WP_090987503.1, WP_090979740.1, trxA, tuf, WP_090979742.1, WP_090988125.1

Subsystem: Cysteine Metabolism